Malonyl-CoA biosynthesis in Anopheles merus

Class: Lipid metabolism. Proteins placed by automatic annotation (unreviewed entries).

Sub-pathway: malonyl-CoA from acetyl-CoA
Step 1 of 1: biotin carboxylase (EC 6.3.4.14); acetyl-CoA carboxylase (EC 6.4.1.2). Genes: AMEM007219 (A0A182V1C3)
  N(6)-biotinyl-L-lysyl-[protein] + hydrogencarbonate + ATP = N(6)-carboxybiotinyl-L-lysyl-[protein] + ADP + phosphate + H(+) [RHEA:13501]
  hydrogencarbonate + acetyl-CoA + ATP = malonyl-CoA + ADP + phosphate + H(+) [RHEA:11308]
